Gemmobacter-aquarius (paromita98/RECONSTRUCTION-OF-GENOME-SCALE-METABOLIC-MODEL): formaldehyde assimilation III (dihydroxyacetone cycle)
Organism: Paragemmobacter aquarius
27 reactions and 11 genes.

- H2O + D-fructose-1,6-bisphosphate -> Phosphate + D-fructose-6-phosphate in the cytosol. D-Fructose-1,6-bisphosphate 1-phosphohydrolase (EC 3.1.3.11), encoded by NZ_CP028918_1_854404_855321.
- D-fructose-6-phosphate + Glyceraldehyde3-phosphate <-> D-Xylulose5-phosphate + D-Erythrose4-phosphate in the cytosol. D-Fructose 6-phosphate:D-glyceraldehyde-3-phosphate glycolaldehyde transferase (EC 2.2.1.1), encoded by NZ_CP028918_1_1639320_1637308.
- Formaldehyde + D-Xylulose5-phosphate -> Glycerone + Glyceraldehyde3-phosphate in the cytosol. D-Xylulose-5-phosphate:formaldehyde glycolaldehydetransferase (EC 2.2.1.3), encoded by NZ_CP028918_1_1639320_1637308.
- Glyceraldehyde3-phosphate <-> Glycerone-phosphate in the cytosol. D-glyceraldehyde-3-phosphate aldose-ketose-isomerase (EC 5.3.1.1), encoded by NZ_CP028918_1_1988182_1988919.
- D-fructose-1,6-bisphosphate <-> Glycerone-phosphate + Glyceraldehyde3-phosphate in the cytosol. D-fructose-1,6-bisphosphate D-glyceraldehyde-3-phosphate-lyase (glycerone-phosphate-forming) (EC 4.1.2.13, 4.1.2.7), no gene assigned.
- Sedoheptulose 1,7-bisphosphate <-> Glycerone-phosphate + D-Erythrose4-phosphate in the cytosol. Sedoheptulose 1,7-bisphosphate D-glyceraldehyde-3-phosphate-lyase (EC 4.1.2.13, 4.1.2.7), no gene assigned.
- D-fructose-1-phosphate <-> Glycerone-phosphate + D-Glyceraldehyde in the cytosol. D-Fructose 1-phosphate D-glyceraldehyde-3-phosphate-lyase (EC 4.1.2.13, 4.1.2.7), no gene assigned.
- 1,6-di-O-phosphonato-beta-D-fructofuranose <-> Glycerone-phosphate + Glyceraldehyde3-phosphate in the cytosol. beta-D-fructose-1,6-bisphosphate D-glyceraldehyde-3-phosphate-lyase (glycerone-phosphate-forming) (EC 4.1.2.13, 4.1.2.7), no gene assigned.
- Phosphate + NAD + Glyceraldehyde3-phosphate <-> H+ + NADH + 1,3-Bisphospho-D-glycerate in the cytosol. D-Glyceraldehyde-3-phosphate:NAD+ oxidoreductase(phosphorylating) (EC 1.2.1.12), encoded by NZ_CP028918_1_1634859_1633861 or NZ_CP028918_1_1636116_1635121 or NZ_CP028918_1_191652_190681 or NZ_CP028918_1_2988069_2987092.
- ATP + 3-Phosphoglycerate <-> ADP + 1,3-Bisphospho-D-glycerate in the cytosol. ATP:3-phospho-D-glycerate 1-phosphotransferase (EC 2.7.2.3), encoded by NZ_CP028918_1_2244427_2245563.
- Glyceraldehyde3-phosphate + Sedoheptulose7-phosphate <-> ribose-5-phosphate + D-Xylulose5-phosphate in the cytosol. Sedoheptulose-7-phosphate:D-glyceraldehyde-3-phosphate glycolaldehyde transferase (EC 2.2.1.1), encoded by NZ_CP028918_1_1639320_1637308.
- ribose-5-phosphate <-> D-Ribulose5-phosphate in the cytosol. D-ribose-5-phosphate aldose-ketose-isomerase (EC 5.3.1.6), encoded by NZ_CP028918_1_805595_806374.
- D-Ribulose5-phosphate <-> D-Xylulose5-phosphate in the cytosol. D-Ribulose-5-phosphate 3-epimerase (EC 5.1.3.1), encoded by NZ_CP028918_1_1710862_1710197.
- TPP + D-Xylulose5-phosphate <-> Glyceraldehyde3-phosphate + 2-(1,2-Dihydroxyethyl)-TPP in the cytosol. D-xylulose-5-phosphate:thiamin diphosphate glycolaldehydetransferase (EC 2.2.1.1), encoded by NZ_CP028918_1_1639320_1637308.
- Glyceraldehyde3-phosphate + Sedoheptulose7-phosphate <-> D-fructose-6-phosphate + D-Erythrose4-phosphate in the cytosol. sedoheptulose-7-phosphate:D-glyceraldehyde-3-phosphate glyceronetransferase (EC 2.2.1.2), encoded by NZ_CP028918_1_661743_661093.
- Glyceraldehyde3-phosphate + 6-O-phosphonato-beta-D-fructofuranose <-> D-Xylulose5-phosphate + D-Erythrose4-phosphate in the cytosol. beta-D-Fructose 6-phosphate:D-glyceraldehyde-3-phosphate glycolaldehyde transferase (EC 2.2.1.1), encoded by NZ_CP028918_1_1639320_1637308.
- Glyceraldehyde3-phosphate + Sedoheptulose7-phosphate <-> D-Xylulose5-phosphate + alpha-D-Ribose 5-phosphate in the cytosol. Sedoheptulose-7-phosphate:D-glyceraldehyde-3-phosphate glycolaldehyde transferase (EC 2.2.1.1), encoded by NZ_CP028918_1_1639320_1637308.
- alpha-D-Ribose 5-phosphate <-> D-Ribulose5-phosphate in the cytosol. D-ribose-5-phosphate aldose-ketose-isomerase (EC 5.3.1.6), encoded by NZ_CP028918_1_805595_806374.
- Aminofructose 6-phosphate + alpha-D-Ribose 5-phosphate <-> Sedoheptulose7-phosphate + Iminoerythrose 4-phosphate in the cytosol. sedoheptulose-7-phosphate:D-glyceraldehyde-3-phosphate glycolaldehydetransferase (EC 2.2.1.1), encoded by NZ_CP028918_1_1639320_1637308.
- ribose-5-phosphate + Aminofructose 6-phosphate <-> Sedoheptulose7-phosphate + Iminoerythrose 4-phosphate in the cytosol. sedoheptulose-7-phosphate:D-glyceraldehyde-3-phosphate glycolaldehydetransferase (EC 2.2.1.1), encoded by NZ_CP028918_1_1639320_1637308.
- TPP + Sedoheptulose7-phosphate <-> ribose-5-phosphate + 2-(1,2-Dihydroxyethyl)-TPP in the cytosol. D-Sedoheptulose-7-phosphate:thiamin diphosphate glycolaldehydetransferase (EC 2.2.1.1), encoded by NZ_CP028918_1_1639320_1637308.
- Formaldehyde + 2-(1,2-Dihydroxyethyl)-TPP -> TPP + Glycerone in the cytosol. alpha,beta-Dihydroxyethyl-TPP:formaldehyde glycolaldehydetransferase (EC 2.2.1.3), encoded by NZ_CP028918_1_1639320_1637308.
- TPP + Sedoheptulose7-phosphate <-> 2-(1,2-Dihydroxyethyl)-TPP + alpha-D-Ribose 5-phosphate in the cytosol. D-Sedoheptulose-7-phosphate:thiamin diphosphate glycolaldehydetransferase (EC 2.2.1.1), encoded by NZ_CP028918_1_1639320_1637308.
- ATP + Glycerone -> H+ + ADP + Glycerone-phosphate in the cytosol. ATP:glycerone phosphotransferase (EC 2.7.1.29), no gene assigned.
- H2O + 1,6-di-O-phosphonato-beta-D-fructofuranose -> Phosphate + 6-O-phosphonato-beta-D-fructofuranose in the cytosol. beta-D-Fructose 1,6-bisphosphate 1-phosphohydrolase (EC 3.1.3.11), encoded by NZ_CP028918_1_854404_855321.
- H2O + 1,6-di-O-phosphonato-beta-D-fructofuranose -> Phosphate + D-fructose-6-phosphate in the cytosol. Fructose-bisphosphatase (EC 3.1.3.11), encoded by NZ_CP028918_1_854404_855321.
- L-ribulose-5-phosphate <-> L-Xylulose 5-phosphate in the cytosol. Ribulose Phosphate 3 Epimerase (EC 5.1.3.1), encoded by NZ_CP028918_1_1710862_1710197.